Protoporphyrin-IX biosynthesis in Glycomyces albidus

Class: Porphyrin-containing compound metabolism. Proteins placed by automatic annotation (unreviewed entries).

Sub-pathway: 5-aminolevulinate from L-glutamyl-tRNA(Glu)
Step 1 of 2: glutamyl-tRNA reductase (EC 1.2.1.70). Genes: hemA (GFD30_22990, A0A6L5GFC9)
  (S)-4-amino-5-oxopentanoate + tRNA(Glu) + NADP(+) = L-glutamyl-tRNA(Glu) + NADPH + H(+) [RHEA:12344]
Step 2 of 2: glutamate-1-semialdehyde 2,1-aminomutase (EC 5.4.3.8). Genes: hemL (GFD30_12570, A0A6L5G9Y7)
  (S)-4-amino-5-oxopentanoate = 5-aminolevulinate [RHEA:14265]

Sub-pathway: coproporphyrinogen-III from 5-aminolevulinate
Step 1 of 4: porphobilinogen synthase (EC 4.2.1.24). Genes: hemB (GFD30_22975, A0A6L5GFC3)
  2 5-aminolevulinate = porphobilinogen + 2 H2O + H(+) [RHEA:24064]
Step 4 of 4: uroporphyrinogen decarboxylase (EC 4.1.1.37). Genes: hemE (GFD30_20000, A0A6L5GDQ5)
  uroporphyrinogen III + 4 H(+) = coproporphyrinogen III + 4 CO2 [RHEA:19865]
